# External stimuli response > temperature > heat response > organellar chaperone (Clp-p/Clp-m)

Organism: Amborella trichopoda
Source: MapMan bin assignment (PLAZA 5.0)

Genes assigned to this bin (2):
- ATR0064G026
- ATR0739G035

Identifier: 26.4.2.4
Parent bin: External stimuli response > temperature > heat response
